L-lysine biosynthesis via DAP pathway in Orrella marina

Class: Amino-acid biosynthesis. Proteins placed by automatic annotation (unreviewed entries).

Sub-pathway: (S)-tetrahydrodipicolinate from L-aspartate
Step 1 of 4: aspartate kinase (EC 2.7.2.4). Genes: DBV39_07645 (A0A2R4XIF3)
  L-aspartate + ATP = 4-phospho-L-aspartate + ADP [RHEA:23776]
Step 2 of 4: aspartate-semialdehyde dehydrogenase (EC 1.2.1.11). Genes: asd (DBV39_04520, A0A2R4XH33)
  L-aspartate 4-semialdehyde + phosphate + NADP(+) = 4-phospho-L-aspartate + NADPH + H(+) [RHEA:24284]
Step 3 of 4: 4-hydroxy-tetrahydrodipicolinate synthase (EC 4.3.3.7). Genes: dapA (DBV39_07785, A0A2R4XII3)
  L-aspartate 4-semialdehyde + pyruvate = (2S,4S)-4-hydroxy-2,3,4,5-tetrahydrodipicolinate + H2O + H(+) [RHEA:34171]
Step 4 of 4: 4-hydroxy-tetrahydrodipicolinate reductase (EC 1.17.1.8). Genes: dapB (DBV39_11155, A0A2R4XK12)
  (S)-2,3,4,5-tetrahydrodipicolinate + NADP(+) + H2O = (2S,4S)-4-hydroxy-2,3,4,5-tetrahydrodipicolinate + NADPH + H(+) [RHEA:35331]
  (S)-2,3,4,5-tetrahydrodipicolinate + NAD(+) + H2O = (2S,4S)-4-hydroxy-2,3,4,5-tetrahydrodipicolinate + NADH + H(+) [RHEA:35323]

Sub-pathway: LL-2,6-diaminopimelate from (S)-tetrahydrodipicolinate (succinylase route)
Step 1 of 3: 2,3,4,5-tetrahydropyridine-2,6-dicarboxylate N-succinyltransferase (EC 2.3.1.117). Genes: dapD (DBV39_06045, A0A2R4XHQ1)
  (S)-2,3,4,5-tetrahydrodipicolinate + succinyl-CoA + H2O = (S)-2-succinylamino-6-oxoheptanedioate + CoA [RHEA:17325]
Step 3 of 3: succinyl-diaminopimelate desuccinylase (EC 3.5.1.18). Genes: dapE (DBV39_06050, A0A2R4XHZ8)
  N-succinyl-(2S,6S)-2,6-diaminopimelate + H2O = (2S,6S)-2,6-diaminopimelate + succinate [RHEA:22608]

Sub-pathway: DL-2,6-diaminopimelate from LL-2,6-diaminopimelate
Step 1 of 1: diaminopimelate epimerase (EC 5.1.1.7). Genes: dapF (DBV39_13550, A0A2R4XL82)
  (2S,6S)-2,6-diaminopimelate = meso-2,6-diaminopimelate [RHEA:15393]

Sub-pathway: L-lysine from DL-2,6-diaminopimelate
Step 1 of 1: diaminopimelate decarboxylase (EC 4.1.1.20). Genes: lysA (DBV39_13970, A0A2R4XLF8)
  meso-2,6-diaminopimelate + H(+) = L-lysine + CO2 [RHEA:15101]
